Organism: Roseovarius pacificus. Proteins placed by automatic annotation (unreviewed entries).

Member: phosphatidylglycerol--prolipoprotein diacylglyceryl transferase (EC 2.5.1.145). Genes: lgt (SAMN05444398_10358, A0A1M7B1W4)
  L-cysteinyl-[prolipoprotein] + a 1,2-diacyl-sn-glycero-3-phospho-(1'-sn-glycerol) = an S-1,2-diacyl-sn-glyceryl-L-cysteinyl-[prolipoprotein] + sn-glycerol 1-phosphate + H(+) [RHEA:56712]

Pathway: lipoprotein biosynthesis (diacylglyceryl transfer) (protein modification) in Roseovarius pacificus.
